Protein lipoylation via endogenous pathway in Halomicrobium zhouii

Class: Protein modification. Proteins placed by automatic annotation (unreviewed entries).

Sub-pathway: protein N(6)-(lipoyl)lysine from octanoyl-[acyl-carrier-protein]
Step 2 of 2: lipoyl synthase (EC 2.8.1.8). Genes: lipA (SAMN05216559_4042, A0A1I6M995)
  [[Fe-S] cluster scaffold protein carrying a second [4Fe-4S](2+) cluster] + N(6)-octanoyl-L-lysyl-[protein] + 2 oxidized [2Fe-2S]-[ferredoxin] + 2 S-adenosyl-L-methionine + 4 H(+) = [[Fe-S] cluster scaffold protein] + N(6)-[(R)-dihydrolipoyl]-L-lysyl-[protein] + 4 Fe(3+) + 2 hydrogen sulfide + 2 5'-deoxyadenosine + 2 L-methionine + 2 reduced [2Fe-2S]-[ferredoxin] [RHEA:16585]
